Riboflavin biosynthesis in Ditibartonella choladocola

Class: Cofactor biosynthesis. Proteins placed by automatic annotation (unreviewed entries).

Sub-pathway: 2-hydroxy-3-oxobutyl phosphate from D-ribulose 5-phosphate
Step 1 of 1: 3,4-dihydroxy-2-butanone-4-phosphate synthase (EC 4.1.99.12). Genes: ribB (BBC0122_007060, A0A1U9MFW9)
  D-ribulose 5-phosphate = (2S)-2-hydroxy-3-oxobutyl phosphate + formate + H(+) [RHEA:18457]

Sub-pathway: 5-amino-6-(D-ribitylamino)uracil from GTP
Step 2 of 4: diaminohydroxyphosphoribosylaminopyrimidine deaminase (EC 3.5.4.26); 5-amino-6-(5-phosphoribosylamino)uracil reductase (EC 1.1.1.193). Genes: BBC0122_010310 (A0A1U9MHE4)
  2,5-diamino-6-hydroxy-4-(5-phosphoribosylamino)-pyrimidine + H2O + H(+) = 5-amino-6-(5-phospho-D-ribosylamino)uracil + NH4(+) [RHEA:21868]
  5-amino-6-(5-phospho-D-ribitylamino)uracil + NADP(+) = 5-amino-6-(5-phospho-D-ribosylamino)uracil + NADPH + H(+) [RHEA:17845]

Sub-pathway: riboflavin from 2-hydroxy-3-oxobutyl phosphate and 5-amino-6-(D-ribitylamino)uracil
Step 1 of 2: 6,7-dimethyl-8-ribityllumazine synthase (EC 2.5.1.78). Genes: ribH (BBC0122_010330, A0A1U9MGV3)
  (2S)-2-hydroxy-3-oxobutyl phosphate + 5-amino-6-(D-ribitylamino)uracil = 6,7-dimethyl-8-(1-D-ribityl)lumazine + phosphate + 2 H2O + H(+) [RHEA:26152]
